UMP biosynthesis via de novo pathway in Corynebacterium hindlerae

Class: Pyrimidine metabolism. Proteins placed by automatic annotation (unreviewed entries).

Sub-pathway: (S)-dihydroorotate from bicarbonate
Step 1 of 3: carbamoyl-phosphate synthase (glutamine-hydrolyzing) (EC 6.3.5.5); glutaminase (EC 3.5.1.2). Genes: carA (HW450_01080, A0A7G5FFJ6)
  hydrogencarbonate + L-glutamine + 2 ATP + H2O = carbamoyl phosphate + L-glutamate + 2 ADP + phosphate + 2 H(+) [RHEA:18633]
  L-glutamine + H2O = L-glutamate + NH4(+) [RHEA:15889]
Step 1 of 3: carbamoyl-phosphate synthase (glutamine-hydrolyzing) (EC 6.3.5.5); carbamoyl-phosphate synthase (ammonia) (EC 6.3.4.16). Genes: carB (HW450_01075, A0A7G5FFJ5)
  hydrogencarbonate + L-glutamine + 2 ATP + H2O = carbamoyl phosphate + L-glutamate + 2 ADP + phosphate + 2 H(+) [RHEA:18633]
  hydrogencarbonate + NH4(+) + 2 ATP = carbamoyl phosphate + 2 ADP + phosphate + 2 H(+) [RHEA:18029]
Step 2 of 3: aspartate carbamoyltransferase (EC 2.1.3.2). Genes: pyrB (HW450_01090, A0A7G5FFJ8)
  carbamoyl phosphate + L-aspartate = N-carbamoyl-L-aspartate + phosphate + H(+) [RHEA:20013]
Step 3 of 3: dihydroorotase (EC 3.5.2.3). Genes: pyrC (HW450_01085, A0A7G5FFJ7)
  (S)-dihydroorotate + H2O = N-carbamoyl-L-aspartate + H(+) [RHEA:24296]

Sub-pathway: orotate from (S)-dihydroorotate (quinone route)
Step 1 of 1: dihydroorotate dehydrogenase (quinone) (EC 1.3.5.2). Genes: pyrD (HW450_00685, A0A7G5FFC3)
  (S)-dihydroorotate + a quinone = orotate + a quinol [RHEA:30187]

Sub-pathway: UMP from orotate
Step 1 of 2: orotate phosphoribosyltransferase (EC 2.4.2.10). Genes: pyrE (HW450_09125, A0A7G5FD30)
  orotidine 5'-phosphate + diphosphate = orotate + 5-phospho-alpha-D-ribose 1-diphosphate [RHEA:10380]
Step 2 of 2: orotidine-5'-phosphate decarboxylase (EC 4.1.1.23). Genes: pyrF (HW450_01070, A0A7G5FFJ4)
  orotidine 5'-phosphate + H(+) = UMP + CO2 [RHEA:11596]
